Organism: Glycine max
Source: MapMan bin assignment (MapMan store resource 533)

Genes assigned to this bin (4):
LOC100792369, LOC100792869, LOC100805195, LOC100815644

MapMan bin: Carbohydrate metabolism > mannose metabolism > phosphomannose isomerase (PMI)
Identifier: 3.6.1
Parent bin: Carbohydrate metabolism > mannose metabolism
